# External stimuli response > light > red/far red light > substrate adaptor of  phytochrome signalling SCF ubiquitin ligase (EID1)

Organism: Oryza sativa ssp. indica
Source: MapMan bin assignment (PLAZA 5.0)

Genes assigned to this bin (1):
- OsR498G0510671900.01

Identifier: 26.1.1.4
Parent bin: External stimuli response > light > red/far red light
